Organism: Mycobacterium hiberniae. Proteins placed by automatic annotation (unreviewed entries).

Sub-pathway: L-valine from pyruvate
Step 1 of 4: acetolactate synthase (EC 2.2.1.6). Genes: MHIB_03720 (A0A7I7WWS5), MHIB_01330 (A0A7I7WXZ8), MHIB_02410 (A0A7I7WZ53), MHIB_15230 (A0A7I7X1Q7), ilvB1 (MHIB_21520, A0A7I7X2B4), ilvB (MHIB_10660, A0A7I7X325), ilvH (MHIB_21510, A0A7I7X4J8)
  2 pyruvate + H(+) = (2S)-2-acetolactate + CO2 [RHEA:25249]
Step 2 of 4: ketol-acid reductoisomerase (NADP(+)) (EC 1.1.1.86); ketol-acid reductoisomerase [NAD(P)(+)] (EC 1.1.1.383). Genes: ilvC (MHIB_21500, A0A7I7X2P7)
  (2R)-2,3-dihydroxy-3-methylbutanoate + NADP(+) = (2S)-2-acetolactate + NADPH + H(+) [RHEA:22068]
  (2R,3R)-2,3-dihydroxy-3-methylpentanoate + NADP(+) = (S)-2-ethyl-2-hydroxy-3-oxobutanoate + NADPH + H(+) [RHEA:13493]
Step 3 of 4: dihydroxy-acid dehydratase (EC 4.2.1.9). Genes: ilvD (MHIB_33480, A0A7I7X6D5)
  (2R,3R)-2,3-dihydroxy-3-methylpentanoate = (S)-3-methyl-2-oxopentanoate + H2O [RHEA:27694]
  (2R)-2,3-dihydroxy-3-methylbutanoate = 3-methyl-2-oxobutanoate + H2O [RHEA:24809]
Step 4 of 4: branched-chain-amino-acid transaminase (EC 2.6.1.42). Genes: ilvE (MHIB_11370, A0A7I7WYT3)
  L-valine + 2-oxoglutarate = 3-methyl-2-oxobutanoate + L-glutamate [RHEA:24813]
  L-leucine + 2-oxoglutarate = 4-methyl-2-oxopentanoate + L-glutamate [RHEA:18321]
  L-isoleucine + 2-oxoglutarate = (S)-3-methyl-2-oxopentanoate + L-glutamate [RHEA:24801]

Pathway: L-valine biosynthesis (amino-acid biosynthesis) in Mycobacterium hiberniae.
